Tetrapisispora_phaffii (Yeast-Species-GEMs, models): Longevity regulating pathway - multiple species
Organism: Tetrapisispora phaffii
5 reactions and 9 genes.

- ATP => 3',5'-cyclic AMP + diphosphate in the cytoplasm. adenylate cyclase (EC 4.6.1.1), encoded by CYR1 [G8C121_TETPH]. KEGG R00089; MetaNetX MNXR95444.
- 2 hydrogen peroxide => 2 H2O + oxygen in the cytoplasm. catalase (EC 1.11.1.6), encoded by CTT1 [G8BYJ8_TETPH]. MetaNetX MNXR96455.
- 2 hydrogen peroxide => 2 H2O + oxygen in the peroxisome. catalase (EC 1.11.1.6), encoded by CTA1 [G8BRE9_TETPH]. MetaNetX MNXR96455.
- H2O + NAD => ADP-ribose + H+ + nicotinamide in the nucleus. NAD nucleosidase nuclear (EC 3.5.1.-), encoded by SIR2 [G8C0V3_TETPH] or HST4 [G8BZX2_TETPH] or HST1 [YOL068C] or HST3 [G8BR29_TETPH] or HST2 [G8C218_TETPH]. KEGG R00102; MetaNetX MNXR101888.
- H2O + nicotinamide => ammonium + nicotinate in the cytoplasm. nicotinamidase (EC 3.5.1.19), encoded by PNC1 [G8BUV6_TETPH]. MetaNetX MNXR101977.